palmitoleate biosynthesis I (from (5Z)-dodec-5-enoate) in Saccharina japonica
Subsystem of sjapgem S.japonica carotenoid curated, a genome-scale metabolic model of Saccharina japonica. It holds 8 reactions and 13 genes.

reaction | equation | compartment | EC | gene rule | PMID
3-oxoacyl-[acyl-carrier-protein] synthase | a (5Z)-dodec-5-enoyl-[acp] + H+ + a malonyl-[acp] -> a 3-oxo-cis-Δ7-tetradecenoyl-[acp] + a holo-[acyl-carrier protein] + CO2 | cytosol | - | (SJ15983) or (SJ04443) or (SJ15984) or (SJ00005) or (SJ06617) or (SJ18059) or (SJ10624) | -
3-oxoacyl-[acyl-carrier-protein] reductase (NADPH) | H+ + a 3-oxo-cis-Δ7-tetradecenoyl-[acp] + NADPH -> NADP+ + a (3R)-3-hydroxy cis Δ7-tetradecenoyl-[acp] | cytosol | - | (SJ13014) or (SJ04229) or (SJ17743) | -
3-hydroxy cis Δ7-tetradecenoyl-[acp] dehydratase | a (3R)-3-hydroxy cis Δ7-tetradecenoyl-[acp] -> H2O + a trans-Δ3-cis-Δ7-tetradecenoyl-[acp] | cytosol | - | SJ10275 | -
cis-Δ7-tetradecenoyl-[acp]:NAD+ oxidoreductase | NADH + H+ + a trans-Δ3-cis-Δ7-tetradecenoyl-[acp] -> a cis-Δ7-tetradecenoyl-[acp] + NAD+ | cytosol | - | (SJ03883) or (SJ00320) | -
3-oxoacyl-[acyl-carrier-protein] synthase | H+ + a cis-Δ7-tetradecenoyl-[acp] + a malonyl-[acp] -> a 3-oxo-cis-Δ9-hexadecenoyl-[acp] + a holo-[acyl-carrier protein] + CO2 | cytosol | - | (SJ15983) or (SJ04443) or (SJ15984) or (SJ00005) or (SJ06617) or (SJ18059) or (SJ10624) | -
3-oxo-cis-Δ9-hexadecenoyl-[acp] reductase | a 3-oxo-cis-Δ9-hexadecenoyl-[acp] + NADPH + H+ -> a (3R)-3-hydroxy cis Δ9-hexadecenoyl-[acp] + NADP+ | cytosol | - | (SJ13014) or (SJ04229) or (SJ17743) | -
3-hydroxy cis Δ9-hexadecenoyl-[acp] dehydratase | a (3R)-3-hydroxy cis Δ9-hexadecenoyl-[acp] -> a trans-Δ3-cis-Δ9-hexadecenoyl-[acp] + H2O | cytosol | - | SJ10275 | -
palmitoleoyl-[acp]:NAD+ oxidoreductase | a trans-Δ3-cis-Δ9-hexadecenoyl-[acp] + NADH + H+ -> a palmitoleoyl-[acp] + NAD+ | cytosol | - | (SJ03883) or (SJ00320) | -

Genes: SJ15983, SJ04443, SJ15984, SJ00005, SJ06617, SJ18059, SJ10624, SJ13014, SJ04229, SJ17743, SJ10275, SJ03883, SJ00320